A KEGG organism pathway
Organism: Duganella zoogloeoides (Prokaryotes > Bacteria > Betaproteobacteria > Duganella)
Projected from a reference pathway through KEGG orthologs, so not all of it need apply to this organism.

[Genes]
* cysE (SR858_07840): serine O-acetyltransferase [K00640; EC 2.3.1.30]
* epsC (SR858_09235): serine O-acetyltransferase EpsC [K00640; EC 2.3.1.30]
* epsC (SR858_18215): serine O-acetyltransferase EpsC [K00640; EC 2.3.1.30]
* SR858_19620: serine acetyltransferase [K00640; EC 2.3.1.30]
* SR858_19705: WecB/TagA/CpsF family glycosyltransferase [K13660; EC 2.4.1.-]
* SR858_19635: galactosyl transferase [K25911]
* SR858_19710: polysaccharide pyruvyl transferase family protein [K21154; EC 2.5.1.98]

The pathway described above: Exopolysaccharide biosynthesis - Duganella zoogloeoides
KEGG pathway dzo00543
Class: Metabolism > Glycan biosynthesis and metabolism
